# Nicotinate and nicotinamide metabolism - Fermentimonas caenicola
KEGG pathway pbt00760
Organism: Fermentimonas caenicola (Prokaryotes > Bacteria > Bacteroidota > Fermentimonas)
Derived from the reference map by orthology, which does not show that the pathway is active here.
Only part of this genome's gene assignments is listed here.
Class: Metabolism > Metabolism of cofactors and vitamins

[NAD biosynthesis, aspartate => quinolinate => NAD (module M00115, complete in this genome)]
1) L-Aspartate => Iminoaspartate. L-Aspartate + Oxygen <=> Iminoaspartate + Hydrogen peroxide (R00481, EC 1.4.3.16). Catalysed by L-aspartate oxidase: nadB (ING2E5B_2435).
2) Iminoaspartate => Quinolinate. Quinolinate + 2 H2O + Orthophosphate <=> Iminoaspartate + Glycerone phosphate (R04292, EC 2.5.1.72). Catalysed by quinolinate synthase: nadA (ING2E5B_2257).
3) Quinolinate => Nicotinate D-ribonucleotide. Nicotinate D-ribonucleotide + Diphosphate + CO2 <=> Quinolinate + 5-Phospho-alpha-D-ribose 1-diphosphate (R03348, EC 2.4.2.19). Catalysed by nicotinate-nucleotide pyrophosphorylase (carboxylating): nadC (ING2E5B_1963).
4) Nicotinate D-ribonucleotide <=> Deamino-NAD+. ATP + Nicotinate D-ribonucleotide <=> Diphosphate + Deamino-NAD+ (R03005, EC 2.7.7.18). Catalysed by nicotinate-nucleotide adenylyltransferase: nadD (ING2E5B_0381).
5) Deamino-NAD+ => NAD+. ATP + Deamino-NAD+ + L-Glutamine + H2O <=> AMP + Diphosphate + NAD+ + L-Glutamate (R00257, EC 6.3.5.1). Catalysed by NAD+ synthase (glutamine-hydrolysing): ING2E5B_2384.

[Further reactions]
- Nicotinate D-ribonucleotide <=> Nicotinate. Nicotinate D-ribonucleotide + Diphosphate + ADP + Orthophosphate <=> Nicotinate + 5-Phospho-alpha-D-ribose 1-diphosphate + ATP + H2O + H+ (R01724, EC 6.3.4.21). Catalysed by nicotinate phosphoribosyltransferase: pncB (ING2E5B_0796).
- Nicotinate D-ribonucleotide => Nicotinate D-ribonucleoside. Nicotinate D-ribonucleotide + H2O <=> Nicotinate D-ribonucleoside + Orthophosphate (R03346, EC 3.1.3.5). Catalysed by 5'/3'-nucleotidase: surE (ING2E5B_2102).
- Nicotinate D-ribonucleoside <=> Nicotinate. Nicotinate D-ribonucleoside + Orthophosphate <=> Nicotinate + alpha-D-Ribose 1-phosphate + H+ (R02295, EC 2.4.2.1). Catalysed by purine-nucleoside phosphorylase: punA (ING2E5B_0104).
- Nicotinamide D-ribonucleotide <=> NAD+. ATP + Nicotinamide D-ribonucleotide <=> Diphosphate + NAD+ (R00137, EC 2.7.7.18). Catalysed by nicotinate-nucleotide adenylyltransferase: nadD.
- NAD+ => NADP+. ATP + NAD+ <=> ADP + NADP+ (R00104, EC 2.7.1.23). Catalysed by NAD+ kinase: ppnK (ING2E5B_1572).
- NAD+ => Nicotinamide. NAD+ + Histone N6-acetyl-L-lysine + H2O <=> Nicotinamide + Histone-L-lysine + O-Acetyl-ADP-ribose + H+ (R10633, EC 2.3.1.286). Catalysed by NAD-dependent protein deacetylase/lipoamidase: cobB (ING2E5B_2419).
- NAD+ => Nicotinamide. NAD+ + Protein N6-acetyl-L-lysine + H2O <=> Nicotinamide + Protein lysine + O-Acetyl-ADP-ribose + H+ (R10634, EC 2.3.1.286). Catalysed by NAD-dependent protein deacetylase/lipoamidase: cobB.
- NAD+ <=> NADP+. NADPH + NAD+ + H+ <=> NADP+ + NADH + H+ (R13176, EC 7.1.1.1). Catalysed by proton-translocating NAD(P)+ transhydrogenase subunit beta: ING2E5B_1056.
- Nicotinamide D-ribonucleotide => Nicotinamide-beta-riboside. Nicotinamide D-ribonucleotide + H2O <=> Nicotinamide-beta-riboside + Orthophosphate (R02323, EC 3.1.3.5). Catalysed by 5'/3'-nucleotidase: surE.
- Nicotinamide-beta-riboside <=> Nicotinamide. Nicotinamide-beta-riboside + Orthophosphate <=> Nicotinamide + alpha-D-Ribose 1-phosphate (R02294, EC 2.4.2.1). Catalysed by purine-nucleoside phosphorylase: punA.

[Modules complete in this genome]
- NAD biosynthesis, aspartate => quinolinate => NAD (M00115)
